One subsystem of EMBL GEMs Caviibacter abscessus CCUG 39713, a genome-scale metabolic model of Caviibacter abscessus CCUG 39713: 7 reactions and 4 genes.
The model file names no subsystems; reactions are grouped by the subsystem or pathway that their identifiers have in BiGG, VMH, KEGG or MetaCyc, so a group may be only a fragment of its pathway.

1. Tetrahydrodipicolinate acetyltransferase, EC 2.3.1.-, 2.3.1.89
   Acetyl-CoA + H2O + 2,3,4,5-Tetrahydrodipicolinate => CoA + N Acetyl L 2 amino 6 oxopimelate  (cytosol)
   Genes: WP_068268648.1

2. Acetyl L L diaminopimelate aminotransferase
   L-Glutamate + N Acetyl L 2 amino 6 oxopimelate => 2-Oxoglutarate + N6 Acetyl LL 2 6 diaminopimelate  (cytosol)
   Genes: WP_068267861.1

3. N6 acetyl LL 2 6 diaminoheptanedioate amidohydrolase
   H2O + N6 Acetyl LL 2 6 diaminopimelate <=> LL-2,6-Diaminoheptanedioate + Acetate  (cytosol)
   Genes: WP_082680395.1

4. Ornithine transacetylase, EC 2.3.1.35
   N2-Acetyl-L-ornithine + L-Glutamate <=> N-Acetyl-L-glutamate + L Ornithine  (cytosol)

5. Ornithine carbamoyltransferase, EC 2.1.3.3
   Carbamoyl phosphate + L Ornithine <=> L-Citrulline + H+ + Phosphate  (cytosol)

6. L methionine R oxide reductase  trdrd
   Reduced thioredoxin + L methionine R oxide => H2O + L-Methionine + Oxidized thioredoxin  (cytosol)
   Genes: WP_068267774.1

7. L methionine R oxide  H2O2
   Hydrogen peroxide + L-Methionine => H2O + L methionine R oxide  (cytosol)
   Genes: WP_068267774.1

Subsystem: Amino acids and related molecules